Pathway: Citrate cycle (TCA cycle) - Paracoccus zhejiangensis
KEGG pathway pzh00020
Organism: Paracoccus zhejiangensis (Prokaryotes > Bacteria > Alphaproteobacteria > Paracoccus)
Derived from the reference map by orthology, which does not show that the pathway is active here.
Class: Metabolism > Carbohydrate metabolism

The citrate cycle (TCA cycle, Krebs cycle) is an important aerobic pathway for the final steps of the oxidation of carbohydrates and fatty acids. The cycle starts with acetyl-CoA, the activated form of acetate, derived from glycolysis and pyruvate oxidation for carbohydrates and from beta oxidation of fatty acids. The two-carbon acetyl group in acetyl-CoA is transferred to the four-carbon compound of oxaloacetate to form the six-carbon compound of citrate. In a series of reactions two carbons in citrate are oxidized to CO2 and the reaction pathway supplies NADH for use in the oxidative phosphorylation and other metabolic processes. The pathway also supplies important precursor metabolites including 2-oxoglutarate. At the end of the cycle the remaining four-carbon part is transformed back to oxaloacetate. According to the genome sequence data, many organisms seem to lack genes for the full cycle, but contain genes for specific segments.

Citrate cycle (TCA cycle, Krebs cycle) (module M00009, complete in this genome):
1. Acetyl-CoA + Oxaloacetate <=> Citrate. Citrate + CoA <=> Acetyl-CoA + H2O + Oxaloacetate (R00351, EC 2.3.3.1). Catalysed by citrate synthase: gltA (CX676_00795).
2. Citrate <=> Isocitrate. Citrate <=> cis-Aconitate + H2O (R01325, EC 4.2.1.3). Catalysed by aconitate hydratase A / 2-methylisocitrate dehydratase: CX676_15400, acnA (CX676_15650). Then: Isocitrate <=> cis-Aconitate + H2O (R01900, EC 4.2.1.3). Catalysed by aconitate hydratase A / 2-methylisocitrate dehydratase: CX676_15400, acnA. Alternatively: Citrate <=> Isocitrate (R01324, EC 4.2.1.3). Catalysed by aconitate hydratase A / 2-methylisocitrate dehydratase: CX676_15400, acnA.
3. Isocitrate => 2-Oxoglutarate. Isocitrate + NADP+ <=> Oxalosuccinate + NADPH + H+ (R01899, EC 1.1.1.42). Catalysed by isocitrate dehydrogenase: CX676_09140. Then: Oxalosuccinate <=> 2-Oxoglutarate + CO2 (R00268, EC 1.1.1.42). Catalysed by isocitrate dehydrogenase: CX676_09140. Alternatively: Isocitrate + NADP+ <=> 2-Oxoglutarate + CO2 + NADPH + H+ (R00267, EC 1.1.1.42). Catalysed by isocitrate dehydrogenase: CX676_09140.
4. 2-Oxoglutarate + Enzyme N6-(lipoyl)lysine => [Dihydrolipoyllysine-residue succinyltransferase] S-succinyldihydrolipoyllysine. 2-Oxoglutarate + Thiamin diphosphate <=> 3-Carboxy-1-hydroxypropyl-ThPP + CO2 (R00621, EC 1.2.4.2). Catalysed by 2-oxoglutarate dehydrogenase E1 component: sucA (CX676_02435). Then: 3-Carboxy-1-hydroxypropyl-ThPP + Enzyme N6-(lipoyl)lysine <=> [Dihydrolipoyllysine-residue succinyltransferase] S-succinyldihydrolipoyllysine + Thiamin diphosphate (R03316, EC 1.2.4.2). Catalysed by 2-oxoglutarate dehydrogenase E1 component: sucA. Alternatively: 2-Oxoglutarate + Enzyme N6-(lipoyl)lysine <=> [Dihydrolipoyllysine-residue succinyltransferase] S-succinyldihydrolipoyllysine + CO2 (R01700, EC 1.2.4.2). Catalysed by 2-oxoglutarate dehydrogenase E1 component: sucA.
5. [Dihydrolipoyllysine-residue succinyltransferase] S-succinyldihydrolipoyllysine <=> Succinyl-CoA + Enzyme N6-(dihydrolipoyl)lysine. Succinyl-CoA + Enzyme N6-(dihydrolipoyl)lysine <=> CoA + [Dihydrolipoyllysine-residue succinyltransferase] S-succinyldihydrolipoyllysine (R02570, EC 2.3.1.61). Catalysed by 2-oxoglutarate dehydrogenase E2 component (dihydrolipoamide succinyltransferase): CX676_02430.
6. Enzyme N6-(dihydrolipoyl)lysine <=> Enzyme N6-(lipoyl)lysine. Enzyme N6-(dihydrolipoyl)lysine + NAD+ <=> Enzyme N6-(lipoyl)lysine + NADH + H+ (R07618, EC 1.8.1.4). Catalysed by dihydrolipoyl dehydrogenase: lpdA (CX676_00460), lpdA (CX676_02405), lpdA (CX676_21625).
7. Succinyl-CoA <=> Succinate. ATP + Succinate + CoA <=> ADP + Orthophosphate + Succinyl-CoA (R00405, EC 6.2.1.5). Catalysed by succinyl-CoA synthetase alpha subunit: CX676_02455; succinyl-CoA synthetase beta subunit: CX676_02460.
8. Succinate <=> Fumarate. Quinone + Succinate <=> Hydroquinone + Fumarate (R02164, EC 1.3.5.1). Catalysed by succinate dehydrogenase flavoprotein subunit: CX676_05505; succinate dehydrogenase iron-sulfur subunit: CX676_05485; succinate dehydrogenase cytochrome b subunit: sdhC (CX676_05515); succinate dehydrogenase membrane anchor subunit: CX676_05510.
9. Fumarate <=> (S)-Malate. (S)-Malate <=> Fumarate + H2O (R01082, EC 4.2.1.2). Catalysed by fumarate hydratase, class II: fumC (CX676_04285).
10. (S)-Malate <=> Oxaloacetate. (S)-Malate + NAD+ <=> Oxaloacetate + NADH + H+ (R00342, EC 1.1.1.37). Catalysed by malate dehydrogenase: mdh (CX676_05545).

Pyruvate oxidation, pyruvate => acetyl-CoA (module M00307, complete in this genome):
1. Pyruvate + Thiamin diphosphate => 2-(alpha-Hydroxyethyl)thiamine diphosphate. Pyruvate + Thiamin diphosphate <=> 2-(alpha-Hydroxyethyl)thiamine diphosphate + CO2 (R00014, EC 1.2.4.1). Catalysed by pyruvate dehydrogenase E1 component subunit alpha: pdhA (CX676_18095); pyruvate dehydrogenase E1 component subunit beta: CX676_18090; pyruvate dehydrogenase E1 component: aceE (CX676_21615).
2. 2-(alpha-Hydroxyethyl)thiamine diphosphate + Enzyme N6-(lipoyl)lysine <=> [Dihydrolipoyllysine-residue acetyltransferase] S-acetyldihydrolipoyllysine + Thiamin diphosphate (R03270, EC 1.2.4.1). Catalysed by pyruvate dehydrogenase E1 component subunit alpha: pdhA; pyruvate dehydrogenase E1 component subunit beta: CX676_18090; pyruvate dehydrogenase E1 component: aceE.
3. [Dihydrolipoyllysine-residue acetyltransferase] S-acetyldihydrolipoyllysine <=> Acetyl-CoA + Enzyme N6-(dihydrolipoyl)lysine. Acetyl-CoA + Enzyme N6-(dihydrolipoyl)lysine <=> CoA + [Dihydrolipoyllysine-residue acetyltransferase] S-acetyldihydrolipoyllysine (R02569, EC 2.3.1.12). Catalysed by pyruvate dehydrogenase E2 component (dihydrolipoyllysine-residue acetyltransferase): CX676_18085, aceF (CX676_21620).
Alternative to steps 1-3: Pyruvate => Acetyl-CoA. Pyruvate + CoA + NAD+ <=> Acetyl-CoA + CO2 + NADH + H+ (R00209, EC 1.2.1.104). Catalysed by pyruvate dehydrogenase E1 component subunit alpha: pdhA; pyruvate dehydrogenase E1 component subunit beta: CX676_18090; pyruvate dehydrogenase E1 component: aceE; dihydrolipoyl dehydrogenase: lpdA; pyruvate dehydrogenase E2 component (dihydrolipoyllysine-residue acetyltransferase): CX676_18085, aceF.
4. Enzyme N6-(dihydrolipoyl)lysine <=> Enzyme N6-(lipoyl)lysine. Reaction R07618 (lpdA), as in step 6 of module M00009.

Further reactions:
Oxaloacetate => Phosphoenolpyruvate. ATP + Oxaloacetate <=> ADP + Phosphoenolpyruvate + CO2 (R00341, EC 4.1.1.49). Catalysed by phosphoenolpyruvate carboxykinase (ATP): CX676_10520.
Pyruvate => Oxaloacetate. ATP + Pyruvate + HCO3- <=> ADP + Orthophosphate + Oxaloacetate (R00344, EC 6.4.1.1). Catalysed by pyruvate carboxylase: CX676_08355.

Modules complete in this genome:
Citrate cycle, first carbon oxidation, oxaloacetate => 2-oxoglutarate (M00010)
Citrate cycle, second carbon oxidation, 2-oxoglutarate => oxaloacetate (M00011)
Gluconeogenesis, oxaloacetate => fructose-6P (M00003)
Citrate cycle (TCA cycle, Krebs cycle) (M00009)
Pyruvate oxidation, pyruvate => acetyl-CoA (M00307)
